Pathway: Galactose metabolism - Haloferax gibbonsii
KEGG pathway hgi00052
Organism: Haloferax gibbonsii (Prokaryotes > Archaea > Methanobacteriota > Haloferax)
Projected from a reference pathway through KEGG orthologs, so not all of it need apply to this organism.
Only part of this genome's gene assignments is listed here.
Class: Metabolism > Carbohydrate metabolism

## Galactose degradation, Leloir pathway, galactose => alpha-D-glucose-1P (module M00632, partly present)
1. D-Galactose => alpha-D-Galactose. Reaction R10619.
2. alpha-D-Galactose => alpha-D-Galactose 1-phosphate. ATP + alpha-D-Galactose <=> ADP + alpha-D-Galactose 1-phosphate (R01092, EC 2.7.1.6). Catalysed by galactokinase: ABY42_07245.
3. alpha-D-Galactose 1-phosphate + UDP-glucose <=> UDP-alpha-D-galactose + D-Glucose 1-phosphate. Reaction R00955.
4. UDP-alpha-D-galactose <=> UDP-glucose. UDP-glucose <=> UDP-alpha-D-galactose (R00291, EC 5.1.3.2). Catalysed by UDP-glucose 4-epimerase: ABY42_05735, ABY42_07680, ABY42_10540.

## Further reactions
D-Galactonate => 2-Dehydro-3-deoxy-D-galactonate. D-Galactonate <=> 2-Dehydro-3-deoxy-D-galactonate + H2O (R03033, EC 4.2.1.140, 4.2.1.6). Catalysed by galactonate dehydratase: ABY42_10365, ABY42_18655; gluconate/galactonate dehydratase: ABY42_07250.
2-Dehydro-3-deoxy-6-phospho-D-galactonate => D-Glyceraldehyde 3-phosphate. 2-Dehydro-3-deoxy-6-phospho-D-galactonate <=> Pyruvate + D-Glyceraldehyde 3-phosphate (R01064, EC 4.1.2.55). Catalysed by 2-dehydro-3-deoxy-phosphogluconate/2-dehydro-3-deoxy-6-phosphogalactonate aldolase: ABY42_04540, ABY42_16365.
Galactitol => Galactitol 1-phosphate. Galactitol + Protein N(pi)-phospho-L-histidine <=> Galactitol 1-phosphate + Protein histidine (R05570, EC 2.7.1.200). Catalysed by galactitol PTS system EIIA component: ABY42_10250; galactitol PTS system EIIB component: ABY42_10240.
Lactose => alpha-D-Glucose + D-Galactose. Lactose + H2O <=> alpha-D-Glucose + D-Galactose (R01678, EC 3.2.1.23). Catalysed by beta-galactosidase: ABY42_16825.
alpha-D-Glucose <=> alpha-D-Glucose 6-phosphate. ATP + alpha-D-Glucose <=> ADP + alpha-D-Glucose 6-phosphate (R01786, EC 2.7.1.2). Catalysed by glucokinase: ABY42_01845.
Galactan => D-Galactose. Galactan + H2O <=> D-Galactose + Galactan (R01105, EC 3.2.1.23). Catalysed by beta-galactosidase: ABY42_16825.
Sucrose => D-Glucose + D-Fructose. Sucrose + H2O <=> D-Fructose + D-Glucose (R00801, EC 3.2.1.10, 3.2.1.26). Catalysed by oligo-1,6-glucosidase: ABY42_09415, ABY42_09420; beta-fructofuranosidase: ABY42_09075.
Raffinose => Melibiose. Raffinose + H2O <=> Melibiose + D-Fructose (R02410, EC 3.2.1.26). Catalysed by beta-fructofuranosidase: ABY42_09075.
Stachyose => D-Gal alpha 1->6D-Gal alpha 1->6D-Glucose. Stachyose + H2O <=> D-Gal alpha 1->6D-Gal alpha 1->6D-Glucose + D-Fructose (R03635, EC 3.2.1.26). Catalysed by beta-fructofuranosidase: ABY42_09075.
D-Glucose 1-phosphate <=> alpha-D-Glucose 6-phosphate (R00959, EC 5.4.2.2). Catalysed by phosphomannomutase / phosphoglucomutase: ABY42_14910.

## Other genes on the map
ABY42_02515: 2-keto-3-deoxygluconate kinase [K28886; EC 2.7.1.178, 2.7.1.58]
ABY42_16370: 2-keto-3-deoxygluconate kinase [K28886; EC 2.7.1.178, 2.7.1.58]

## Modules complete in this genome
Galactonate degradation, De Ley-Doudoroff pathway, galactonate => glycerate-3P (M00552)
